Glycerophospholipid metabolism in Minwuia thermotolerans

Class: Membrane lipid metabolism. Proteins placed by automatic annotation (unreviewed entries).

Member: glycerol-3-phosphate dehydrogenase [NAD(P)(+)] (EC 1.1.1.94); glycerol-3-phosphate dehydrogenase (NAD(+)) (EC 1.1.1.8). Genes: gpsA (CVT23_08795, A0A2M9G2B9)
  sn-glycerol 3-phosphate + NAD(+) = dihydroxyacetone phosphate + NADH + H(+) [RHEA:11092]
  sn-glycerol 3-phosphate + NADP(+) = dihydroxyacetone phosphate + NADPH + H(+) [RHEA:11096]
